L-phenylalanine biosynthesis in Kangiella geojedonensis

Class: Amino-acid biosynthesis. Proteins placed by automatic annotation (unreviewed entries).

Sub-pathway: phenylpyruvate from prephenate
Step 1 of 1: prephenate dehydratase (EC 4.2.1.51); chorismate mutase (EC 5.4.99.5). Genes: TQ33_1187 (A0A0F6TQK5)
  prephenate + H(+) = 3-phenylpyruvate + CO2 + H2O [RHEA:21648]
  chorismate = prephenate [RHEA:13897]
